# Propanoate metabolism - Athene cunicularia (burrowing owl)
KEGG pathway acun00640
Organism: Athene cunicularia (burrowing owl) (Eukaryotes > Animals > Birds > Strigiformes)
Genes are placed on KEGG's reference pathway by orthology. The organism may not use every step.
Only part of this genome's gene assignments is listed here.
Class: Metabolism > Carbohydrate metabolism

## Propanoyl-CoA metabolism, propanoyl-CoA => succinyl-CoA (module M00741, complete in this genome)
1) Propanoyl-CoA => (S)-Methylmalonyl-CoA. ATP + Propanoyl-CoA + HCO3- <=> ADP + Orthophosphate + (S)-Methylmalonyl-CoA (R01859, EC 6.4.1.3). Catalysed by propionyl-CoA carboxylase alpha subunit: PCCA (113477051); propionyl-CoA carboxylase beta subunit: PCCB (113483668).
2) (S)-Methylmalonyl-CoA <=> (R)-Methylmalonyl-CoA. (R)-Methylmalonyl-CoA <=> (S)-Methylmalonyl-CoA (R02765, EC 5.1.99.1). Catalysed by methylmalonyl-CoA/ethylmalonyl-CoA epimerase: MCEE (113483947).
3) (R)-Methylmalonyl-CoA <=> Succinyl-CoA (R00833, EC 5.4.99.2). Catalysed by methylmalonyl-CoA mutase: MMUT (113478471).

## Malonate semialdehyde pathway, propanoyl-CoA => acetyl-CoA (module M00013, partly present)
1) Propanoyl-CoA <=> Propenoyl-CoA. Electron-transferring flavoprotein + Propanoyl-CoA <=> Reduced electron-transferring flavoprotein + Propenoyl-CoA (R04432, EC 1.3.8.1). Catalysed by butyryl-CoA dehydrogenase: ACADS (113486201). Alternatively: Propanoyl-CoA + Oxygen <=> Propenoyl-CoA + Hydrogen peroxide (R12356, EC 1.3.3.6). Catalysed by acyl-CoA oxidase: ACOX3 (113479302), ACOX1 (113486929).
2) Propenoyl-CoA <=> 3-Hydroxypropionyl-CoA. 3-Hydroxypropionyl-CoA <=> Propenoyl-CoA + H2O (R03045, EC 4.2.1.17). Catalysed by enoyl-CoA hydratase / 3-hydroxyacyl-CoA dehydrogenase / 3,2-trans-enoyl-CoA isomerase: EHHADH (113483679); enoyl-CoA hydratase / long-chain 3-hydroxyacyl-CoA dehydrogenase: HADHA (113478819).
3) 3-Hydroxypropionyl-CoA => 3-Hydroxypropanoate. 3-Hydroxypropanoate + CoA <=> 3-Hydroxypropionyl-CoA + H2O (R03158, EC 3.1.2.4). Catalysed by 3-hydroxyisobutyryl-CoA hydrolase: HIBCH (113482351).
4) 3-Hydroxypropanoate <=> 3-Oxopropanoate. Reaction R01608.
5) 3-Oxopropanoate => Acetyl-CoA. 3-Oxopropanoate + CoA + NAD+ <=> Acetyl-CoA + CO2 + NADH + H+ (R00705, EC 1.2.1.18, 1.2.1.27). Catalysed by malonate-semialdehyde dehydrogenase (acetylating) / methylmalonate-semialdehyde dehydrogenase: ALDH6A1 (113480572). Alternatively: 3-Oxopropanoate + CoA + NADP+ <=> Acetyl-CoA + CO2 + NADPH + H+ (R00706, EC 1.2.1.18). Catalysed by malonate-semialdehyde dehydrogenase (acetylating) / methylmalonate-semialdehyde dehydrogenase: ALDH6A1.

## Further reactions
- Propanoyl-CoA <=> Propionyladenylate. Propionyladenylate + CoA <=> AMP + Propanoyl-CoA (R00926, EC 6.2.1.1, 6.2.1.17). Catalysed by acetyl-CoA synthetase: ACSS1 (113477618), 113480757, ACSS2 (113487518); propionyl-CoA synthetase: ACSS3 (113488746).
- Propionyladenylate <=> Propanoate. ATP + Propanoate <=> Diphosphate + Propionyladenylate (R01354, EC 6.2.1.1, 6.2.1.17). Catalysed by acetyl-CoA synthetase: ACSS1, 113480757, ACSS2; propionyl-CoA synthetase: ACSS3.
- Thiamin diphosphate + 2-Oxobutanoate => 2-(alpha-Hydroxypropyl)thiamine diphosphate. 2-Oxobutanoate + Thiamin diphosphate <=> 2-(alpha-Hydroxypropyl)thiamine diphosphate + CO2 (R10996, EC 1.2.4.4). Catalysed by 2-oxoisovalerate dehydrogenase E1 component subunit beta: BCKDHB (113478223).
- 2-(alpha-Hydroxypropyl)thiamine diphosphate + Enzyme N6-(lipoyl)lysine <=> Enzyme N6-(S-propyldihydrolipoyl)lysine + Thiamin diphosphate (R10997, EC 1.2.4.4). Catalysed by 2-oxoisovalerate dehydrogenase E1 component subunit beta: BCKDHB.
- Enzyme N6-(S-propyldihydrolipoyl)lysine => Enzyme N6-(dihydrolipoyl)lysine + Propanoyl-CoA. Propanoyl-CoA + Enzyme N6-(dihydrolipoyl)lysine <=> CoA + Enzyme N6-(S-propyldihydrolipoyl)lysine (R10998, EC 2.3.1.168). Catalysed by 2-oxoisovalerate dehydrogenase E2 component (dihydrolipoyl transacylase): DBT (113483025).
- Enzyme N6-(dihydrolipoyl)lysine => Enzyme N6-(lipoyl)lysine. Enzyme N6-(dihydrolipoyl)lysine + NAD+ <=> Enzyme N6-(lipoyl)lysine + NADH + H+ (R07618, EC 1.8.1.4). Catalysed by dihydrolipoyl dehydrogenase: DLD (113491435).
- beta-Alanine <=> 3-Oxopropanoate. beta-Alanine + 2-Oxoglutarate <=> 3-Oxopropanoate + L-Glutamate (R00908, EC 2.6.1.19). Catalysed by 4-aminobutyrate aminotransferase / (S)-3-amino-2-methylpropionate transaminase: ABAT (113485685).
- Acetyl-CoA => Malonyl-CoA. ATP + Acetyl-CoA + HCO3- <=> ADP + Orthophosphate + Malonyl-CoA (R00742, EC 6.4.1.2). Catalysed by acetyl-CoA carboxylase / biotin carboxylase 2: ACACB (113486251); acetyl-CoA carboxylase / biotin carboxylase 1: ACACA (113487227).
- (S)-Methylmalonyl-CoA => Propanoyl-CoA. (S)-Methylmalonyl-CoA <=> Propanoyl-CoA + CO2 (R00923, EC 4.1.1.-). Catalysed by ethylmalonyl-CoA/methylmalonyl-CoA decarboxylase: ECHDC1 (113478487).
- (S)-Methylmalonate semialdehyde => Propanoyl-CoA. (S)-Methylmalonate semialdehyde + CoA + NAD+ <=> Propanoyl-CoA + CO2 + NADH + H+ (R00935, EC 1.2.1.27). Catalysed by malonate-semialdehyde dehydrogenase (acetylating) / methylmalonate-semialdehyde dehydrogenase: ALDH6A1.
- Succinate <=> Succinyl-CoA. GTP + Succinate + CoA <=> GDP + Orthophosphate + Succinyl-CoA (R00432, EC 6.2.1.4). Catalysed by succinyl-CoA synthetase alpha subunit: SUCLG1 (113479309); succinyl-CoA synthetase beta subunit: SUCLA2 (113478187), SUCLG2 (113484966).
- 2-Hydroxybutanoic acid <=> 2-Oxobutanoate. 2-Hydroxybutanoic acid + NAD+ <=> 2-Oxobutanoate + NADH + H+ (R01000, EC 1.1.1.27). Catalysed by L-lactate dehydrogenase: 113480994, LDHB (113489476).

## Modules complete in this genome
- Propanoyl-CoA metabolism, propanoyl-CoA => succinyl-CoA (M00741)
